MapMan bin: Protein modification > phosphorylation > CMGC protein kinase superfamily > protein kinase (RCK)
Species: Arabidopsis thaliana
Database: MapMan bin assignment (MapMan store resource 532)
Identifier: 18.4.3.7
Parent bin: Protein modification > phosphorylation > CMGC protein kinase superfamily

Genes assigned to this bin (3):
- AT5G45430 (Protein kinase superfamily protein)
- MHK (Protein kinase superfamily protein)
- AT4G19110 (Protein kinase superfamily protein)
